Threonine and Lysine Metabolism in Arcticibacter svalbardensis MN12 7
Subsystem of EMBL GEMs Arcticibacter svalbardensis MN12 7, a genome-scale metabolic model of Arcticibacter svalbardensis MN12 7. It holds 12 reactions and 14 genes.
The model file names no subsystems; reactions are grouped by the subsystem or pathway that their identifiers have in BiGG, VMH, KEGG or MetaCyc, so a group may be only a fragment of its pathway.

1. Aspartate kinase (ASPK), EC 2.7.2.4
   L-Aspartate + ATP <-> 4-Phospho-L-aspartate + ADP  (cytosol)
   Genes: WP_016193944.1 or WP_016195025.1 or WP_016195599.1

2. Aspartate-semialdehyde dehydrogenase (ASAD), EC 1.2.1.11
   L-Aspartate 4-semialdehyde + Nicotinamide adenine dinucleotide phosphate + Phosphate <-> 4-Phospho-L-aspartate + H+ + Nicotinamide adenine dinucleotide phosphate - reduced  (cytosol)
   Genes: WP_016196871.1

3. L-allo-threonine dehydrogenase (ATHRDHr), EC 1.1.1.381
   L-Allo-threonine + Nicotinamide adenine dinucleotide phosphate <-> L-2-Amino-3-oxobutanoate + H+ + Nicotinamide adenine dinucleotide phosphate - reduced  (cytosol)
   Genes: WP_016193815.1 or WP_016194043.1

4. Homoserine dehydrogenase (NADPH) (HSDy), EC 1.1.1.3
   L-Homoserine + Nicotinamide adenine dinucleotide phosphate <-> L-Aspartate 4-semialdehyde + H+ + Nicotinamide adenine dinucleotide phosphate - reduced  (cytosol)
   Genes: WP_016194200.1 or WP_016195025.1

5. Dihydrodipicolinate synthase (DHDPS)
   L-Aspartate 4-semialdehyde + Pyruvate -> 2,3-Dihydrodipicolinate + H+ + 2 H2O  (cytosol)
   Genes: WP_016196955.1

6. Dihydrodipicolinate reductase (NADPH) (DHDPRy), EC 1.3.1.26
   2,3-Dihydrodipicolinate + H+ + Nicotinamide adenine dinucleotide phosphate - reduced -> Nicotinamide adenine dinucleotide phosphate + 2,3,4,5-Tetrahydrodipicolinate  (cytosol)
   Genes: WP_016195829.1

7. Tetrahydrodipicolinate succinylase (THDPS), EC 2.3.1.117
   H2O + Succinyl-CoA + 2,3,4,5-Tetrahydrodipicolinate -> Coenzyme A + N-Succinyl-2-L-amino-6-oxoheptanedioate  (cytosol)
   Genes: WP_016196080.1 or WP_040300602.1

8. Succinyldiaminopimelate transaminase (SDPTA), EC 2.6.1.17
   2-Oxoglutarate + N-Succinyl-LL-2,6-diaminoheptanedioate <-> L-Glutamate + N-Succinyl-2-L-amino-6-oxoheptanedioate  (cytosol)

9. Succinyl-diaminopimelate desuccinylase (SDPDS), EC 3.5.1.18
   H2O + N-Succinyl-LL-2,6-diaminoheptanedioate -> LL-2,6-Diaminoheptanedioate + Succinate  (cytosol)

10. Diaminopimelate epimerase (DAPE), EC 5.1.1.7
   LL-2,6-Diaminoheptanedioate <-> Meso-2,6-Diaminoheptanedioate  (cytosol)
   Genes: WP_016194719.1

11. Diaminopimelate decarboxylase (DAPDC), EC 4.1.1.20
   Meso-2,6-Diaminoheptanedioate + H+ -> CO2 + L-Lysine  (cytosol)
   Genes: WP_016193945.1

12. Threonine synthase (THRS), EC 4.2.3.1
   H2O + O-Phospho-L-homoserine -> Phosphate + L-Threonine  (cytosol)
   Genes: WP_016195023.1